MapMan bin: Nutrient uptake > metal homeostasis > iron > chelation-based strategy uptake > iron-mobilizing coumarin biosynthesis > feruloyl-CoA 6-hydroxylase
Species: Durio zibethinus
Database: MapMan bin assignment (PLAZA 5.0)
Identifier: 25.4.2.2.3.1
Parent bin: Nutrient uptake > metal homeostasis > iron > chelation-based strategy uptake > iron-mobilizing coumarin biosynthesis

Genes assigned to this bin (9):
Duzib177G0148, Duzib150G0843, Duzib128G1846, Duzib128G0750, Duzib177G0509, Duzib128G1960, Duzib128G0942, Duzib128G1677, Duzib150G1489
